A KEGG organism pathway
Organism: Paraglaciecola sp. T6c (Prokaryotes > Bacteria > other Gammaproteobacteria > Paraglaciecola)
Genes are placed on KEGG's reference pathway by orthology. The organism may not use every step.

## Genes
* Patl_0005: aspartate racemase [K01779; EC 5.1.1.13]

The pathway described above: Nonribosomal peptide structures - Paraglaciecola sp. T6c
KEGG pathway pat01054
Class: Metabolism > Metabolism of terpenoids and polyketides
